# Multi-process regulation > circadian clock system > evening element regulation > Evening Complex (EC) > component ELF3

Organism: Chenopodium quinoa
Source: MapMan bin assignment (MapMan store resource 546)

Genes assigned to this bin (5):
aur62009205-ra, aur62022273-ra, aur62031978-ra, aur62040202-ra, aur62043053-ra

Identifier: 27.1.6.3.2
Parent bin: Multi-process regulation > circadian clock system > evening element regulation > Evening Complex (EC)
